L-tryptophan biosynthesis in Thermoanaerobacter wiegelii Rt8.B1

Class: Amino-acid biosynthesis. Proteins placed by automatic annotation (unreviewed entries).

Sub-pathway: L-tryptophan from chorismate
Step 1 of 5: anthranilate synthase (EC 4.1.3.27). Genes: trpE (Thewi_1524, G2MT47)
  chorismate + L-glutamine = anthranilate + pyruvate + L-glutamate + H(+) [RHEA:21732]
Step 2 of 5: anthranilate phosphoribosyltransferase (EC 2.4.2.18). Genes: trpD (Thewi_1522, G2MT45)
  N-(5-phospho-beta-D-ribosyl)anthranilate + diphosphate = 5-phospho-alpha-D-ribose 1-diphosphate + anthranilate [RHEA:11768]
Step 3 of 5: phosphoribosylanthranilate isomerase (EC 5.3.1.24). Genes: trpF (Thewi_1520, G2MT43)
  N-(5-phospho-beta-D-ribosyl)anthranilate = 1-(2-carboxyphenylamino)-1-deoxy-D-ribulose 5-phosphate [RHEA:21540]
Step 4 of 5: indole-3-glycerol-phosphate synthase (EC 4.1.1.48). Genes: trpC (Thewi_1521, G2MT44)
  1-(2-carboxyphenylamino)-1-deoxy-D-ribulose 5-phosphate + H(+) = (1S,2R)-1-C-(indol-3-yl)glycerol 3-phosphate + CO2 + H2O [RHEA:23476]
Step 5 of 5: tryptophan synthase (EC 4.2.1.20). Genes: trpA (Thewi_1518, G2MT41), trpB (Thewi_1519, G2MT42)
  (1S,2R)-1-C-(indol-3-yl)glycerol 3-phosphate + L-serine = D-glyceraldehyde 3-phosphate + L-tryptophan + H2O [RHEA:10532]
